# Drug metabolism - cytochrome P450 - Bombyx mandarina (wild silkworm)
KEGG pathway bman00982
Organism: Bombyx mandarina (wild silkworm) (Eukaryotes > Animals > Insects > Lepidoptera)
Derived from the reference map by orthology, which does not show that the pathway is active here.
Class: Metabolism > Xenobiotics biodegradation and metabolism

Reactions:
  Morphine (BAN) => Morphine-3-glucuronide. Morphine + UDP-glucuronate <=> Morphine-3-glucuronide + UDP (R08262, EC 2.4.1.17). Catalysed by glucuronosyltransferase: 114239283, UGT10287B (114239349), UGT10288 (114239351), UGT10289B (114239352), 114239366, UGT40B3 (114239423), 114239424, UGT40A1 (114239439), UGT10287A (114239471), 114241621, 114241622, UGT41A3 (114241692), UGT48C1 (114242135), 114243072, UGT46A2 (114243106), UGT47A1 (114244895), 114245684, 114245686, 114245690, UGT42A2 (114246487), UGT44A1 (114246493), UGT43B1 (114246496), UGT42B1 (114246501), UGT340C2 (114246837), UGT33D3 (114246838), UGT340C1 (114246839), UGT33Q1 (114246855), UGT33N1 (114246857), UGT013830 (114246864), 114246865, Ugt (114246866), UGT33D2 (114246867), Ugt2 (114247816), 114248750, UGT39B1 (114252633), UGT39C1 (114252642).
  Morphine (BAN) => Morphine-6-glucuronide. Morphine + UDP-glucuronate <=> Morphine-6-glucuronide + UDP (R08263, EC 2.4.1.17). Catalysed by glucuronosyltransferase: 114239283, UGT10287B, UGT10288, UGT10289B, 114239366, UGT40B3, 114239424, UGT40A1, UGT10287A, 114241621, 114241622, UGT41A3, UGT48C1, 114243072, UGT46A2, UGT47A1, 114245684, 114245686, 114245690, UGT42A2, UGT44A1, UGT43B1, UGT42B1, UGT340C2, UGT33D3, UGT340C1, UGT33Q1, UGT33N1, UGT013830, 114246865, Ugt, UGT33D2, Ugt2, 114248750, UGT39B1, UGT39C1.
  Codeine (USP) => Codeine-6-glucuronide. UDP-glucuronate + Codeine <=> UDP + Codeine-6-glucuronide (R08261, EC 2.4.1.17). Catalysed by glucuronosyltransferase: 114239283, UGT10287B, UGT10288, UGT10289B, 114239366, UGT40B3, 114239424, UGT40A1, UGT10287A, 114241621, 114241622, UGT41A3, UGT48C1, 114243072, UGT46A2, UGT47A1, 114245684, 114245686, 114245690, UGT42A2, UGT44A1, UGT43B1, UGT42B1, UGT340C2, UGT33D3, UGT340C1, UGT33Q1, UGT33N1, UGT013830, 114246865, Ugt, UGT33D2, Ugt2, 114248750, UGT39B1, UGT39C1.
  Aldophosphamide => 4-Glutathionyl cyclophosphamide. Aldophosphamide + Glutathione <=> 4-Glutathionyl cyclophosphamide + H2O (R08280, EC 2.5.1.18). Catalysed by glutathione S-transferase: GSTe1 (114239260), 114239294, GSTe4 (114239318), gfzf (114239928), 114242418, GSTt1 (114242979), GSTe2 (114244239), GSTd1 (114246503), 114247413, GSTe6 (114248249), 114248959, GSTe3 (114250783), GSTd2 (114253508); prostaglandin-H2 D-isomerase / glutathione transferase: GSTs1 (114242322), GSTs2 (114242323).
  Aldophosphamide => Carboxyphosphamide. Aldophosphamide + NAD+ + H2O <=> Carboxyphosphamide + NADH + H+ (R08282, EC 1.2.1.5). Catalysed by aldehyde dehydrogenase (NAD(P)+): 114239410.
  Aldophosphamide => Carboxyphosphamide. Aldophosphamide + NADP+ + H2O <=> Carboxyphosphamide + NADPH + H+ (R08283, EC 1.2.1.5). Catalysed by aldehyde dehydrogenase (NAD(P)+): 114239410.
  3-Carbamoyl-2-phenylpropionaldehyde => 3-Carbamoyl-2-phenylpropionic acid. 3-Carbamoyl-2-phenylpropionaldehyde + NAD+ + H2O <=> 3-Carbamoyl-2-phenylpropionic acid + NADH + H+ (R08307, EC 1.2.1.5). Catalysed by aldehyde dehydrogenase (NAD(P)+): 114239410.
